Organism: Legionella londiniensis. Proteins placed by automatic annotation (unreviewed entries).

Sub-pathway: L-histidine from 5-phospho-alpha-D-ribose 1-diphosphate
Step 1 of 9: ATP phosphoribosyltransferase (EC 2.4.2.17). Genes: hisG (Llon_0436, A0A0W0VQX2)
  1-(5-phospho-beta-D-ribosyl)-ATP + diphosphate = 5-phospho-alpha-D-ribose 1-diphosphate + ATP [RHEA:18473]
Step 3 of 9: phosphoribosyl-AMP cyclohydrolase (EC 3.5.4.19); phosphoribosyl-ATP diphosphatase (EC 3.6.1.31). Genes: hisI (Llon_0443, A0A0W0VS04)
  1-(5-phospho-beta-D-ribosyl)-5'-AMP + H2O = 1-(5-phospho-beta-D-ribosyl)-5-[(5-phospho-beta-D-ribosylamino)methylideneamino]imidazole-4-carboxamide [RHEA:20049]
  1-(5-phospho-beta-D-ribosyl)-ATP + H2O = 1-(5-phospho-beta-D-ribosyl)-5'-AMP + diphosphate + H(+) [RHEA:22828]
Step 4 of 9: 1-(5-phosphoribosyl)-5-[(5-phosphoribosylamino)methylideneamino]imidazole-4-carboxamide isomerase (EC 5.3.1.16). Genes: hisA (Llon_0441, A0A0W0VQX3)
  1-(5-phospho-beta-D-ribosyl)-5-[(5-phospho-beta-D-ribosylamino)methylideneamino]imidazole-4-carboxamide = 5-[(5-phospho-1-deoxy-D-ribulos-1-ylimino)methylamino]-1-(5-phospho-beta-D-ribosyl)imidazole-4-carboxamide [RHEA:15469]
Step 5 of 9: imidazole glycerol-phosphate synthase (EC 4.3.2.10). Genes: hisF (Llon_0442, A0A0W0VRA6)
  5-[(5-phospho-1-deoxy-D-ribulos-1-ylimino)methylamino]-1-(5-phospho-beta-D-ribosyl)imidazole-4-carboxamide + L-glutamine = D-erythro-1-(imidazol-4-yl)glycerol 3-phosphate + 5-amino-1-(5-phospho-beta-D-ribosyl)imidazole-4-carboxamide + L-glutamate + H(+) [RHEA:24793]
Step 5 of 9: imidazole glycerol-phosphate synthase (EC 4.3.2.10); glutaminase (EC 3.5.1.2). Genes: hisH (Llon_0440, A0A0W0VSB2)
  5-[(5-phospho-1-deoxy-D-ribulos-1-ylimino)methylamino]-1-(5-phospho-beta-D-ribosyl)imidazole-4-carboxamide + L-glutamine = D-erythro-1-(imidazol-4-yl)glycerol 3-phosphate + 5-amino-1-(5-phospho-beta-D-ribosyl)imidazole-4-carboxamide + L-glutamate + H(+) [RHEA:24793]
  L-glutamine + H2O = L-glutamate + NH4(+) [RHEA:15889]
Step 6 of 9: imidazoleglycerol-phosphate dehydratase (EC 4.2.1.19); histidinol-phosphatase (EC 3.1.3.15). Genes: hisB (Llon_0439, A0A0W0VR93)
  D-erythro-1-(imidazol-4-yl)glycerol 3-phosphate = 3-(imidazol-4-yl)-2-oxopropyl phosphate + H2O [RHEA:11040]
  L-histidinol phosphate + H2O = L-histidinol + phosphate [RHEA:14465]
Step 7 of 9: histidinol-phosphate transaminase (EC 2.6.1.9). Genes: hisC-2 (Llon_1001, A0A0W0VP31), hisC (Llon_0438, A0A0W0VQX6)
  L-histidinol phosphate + 2-oxoglutarate = 3-(imidazol-4-yl)-2-oxopropyl phosphate + L-glutamate [RHEA:23744]
Step 9 of 9: histidinol dehydrogenase (EC 1.1.1.23). Genes: hisD (Llon_0437, A0A0W0VR44)
  L-histidinol + 2 NAD(+) + H2O = L-histidine + 2 NADH + 3 H(+) [RHEA:20641]

Pathway: L-histidine biosynthesis (amino-acid biosynthesis) in Legionella londiniensis.
